# C16orf89
Organism: Homo sapiens
Evidence: text mining, prediction, high-throughput screens or automatic expansion of pathway diagrams; not curated as such by hand
Identifier: Q6UX73
Protein name: UPF0764 protein C16orf89

Text-mined or predicted regulation:
- Transcription factors without a cited paper, each regulates transcription of C16orf89: CEBPA, CTCF, EGR1, ETS1, FOXA1, GATA3 [PAZAR, DoRothEA confidence D]

Intercellular roles and location: intracellular, secreted